Protein pupylation in Aeromicrobium camelliae

Class: Protein modification. Proteins placed by automatic annotation (unreviewed entries).

Other members. Genes: pafA (EHW97_09050, A0A3N6X1V9)
